Peptidyl-diphthamide biosynthesis in Lachancea quebecensis

Class: Protein modification. Proteins placed by automatic annotation (unreviewed entries).

Member: 2-(3-amino-3-carboxypropyl)histidine synthase (EC 2.5.1.108). Genes: LAQU0_S13e01266g (A0A0P1KXC3)
  L-histidyl-[translation elongation factor 2] + S-adenosyl-L-methionine = 2-[(3S)-amino-3-carboxypropyl]-L-histidyl-[translation elongation factor 2] + S-methyl-5'-thioadenosine + H(+) [RHEA:36783]
Member: diphthine methyl ester synthase (EC 2.1.1.314). Genes: LAQU0_S02e04764g (A0A0P1KNJ3)
  2-[(3S)-amino-3-carboxypropyl]-L-histidyl-[translation elongation factor 2] + 4 S-adenosyl-L-methionine = diphthine methyl ester-[translation elongation factor 2] + 4 S-adenosyl-L-homocysteine + 3 H(+) [RHEA:42652]
Member. Genes: LAQU0_S03e04984g (A0A0P1KNS2)
  2 [3Fe-4S](0)-[protein] + 2 Fe(2+)-[Dph3] + NADH = 2 [4Fe-4S](1+)-[protein] + 2 [Dph3] + NAD(+) + H(+) [RHEA:71239]
  [3Fe-4S](1+)-[protein] + Fe(2+)-[Dph3] = [3Fe-4S](0)-[protein] + Fe(3+)-[Dph3] [RHEA:71235]
Other members. Genes: LAQU0_S01e01618g (A0A0P1KLM2), LAQU0_S15e02740g (A0A0P1KWG6)
